# Coenzyme metabolism > iron-sulfur cluster assembly machinery > mitochondrial ISC system

Organism: Petunia axillaris
Source: MapMan bin assignment (PLAZA 5.0)

Coenzyme metabolism > iron-sulfur cluster assembly machinery > mitochondrial ISC system > assembly phase (8):
Peaxi162Scf00004g02627, Peaxi162Scf00007g01734, Peaxi162Scf00009g00019, Peaxi162Scf00032g00328, Peaxi162Scf00096g01526, Peaxi162Scf00106g00072, Peaxi162Scf00231g00512, Peaxi162Scf00854g00110

Coenzyme metabolism > iron-sulfur cluster assembly machinery > mitochondrial ISC system > transfer phase (9):
Peaxi162Scf00003g03027, Peaxi162Scf00016g03449, Peaxi162Scf00152g00729, Peaxi162Scf00173g00068, Peaxi162Scf00173g00216, Peaxi162Scf00271g00023, Peaxi162Scf00290g00816, Peaxi162Scf00675g00610, Peaxi162Scf00675g00611

Coenzyme metabolism > iron-sulfur cluster assembly machinery > mitochondrial ISC system > export machinery (2):
Peaxi162Scf00429g00622 Peaxi162Scf00766g00210

Identifier: 7.11.2
Parent bin: Coenzyme metabolism > iron-sulfur cluster assembly machinery
Child terms with annotated genes: Coenzyme metabolism > iron-sulfur cluster assembly machinery > mitochondrial ISC system > assembly phase (8); Coenzyme metabolism > iron-sulfur cluster assembly machinery > mitochondrial ISC system > transfer phase (9); Coenzyme metabolism > iron-sulfur cluster assembly machinery > mitochondrial ISC system > export machinery (2)
